L-proline degradation into L-glutamate in Onychostoma macrolepis

Class: Amino-acid degradation. Proteins placed by automatic annotation (unreviewed entries).

Sub-pathway: L-glutamate from L-proline
Step 2 of 2: L-glutamate gamma-semialdehyde dehydrogenase (EC 1.2.1.88). Genes: G5714_011399 (A0A7J6CKE2)
  L-glutamate 5-semialdehyde + NAD(+) + H2O = L-glutamate + NADH + 2 H(+) [RHEA:30235]
